MapMan bin: Photosynthesis > photophosphorylation > linear electron flow > ferredoxin-NADP reductase (FNR) activity > FNR membrane-tethering > FNR-interacting protein (TIC62)
Species: Eucalyptus grandis
Database: MapMan bin assignment (PLAZA 5.0)
Identifier: 1.1.5.2.2.2
Parent bin: Photosynthesis > photophosphorylation > linear electron flow > ferredoxin-NADP reductase (FNR) activity > FNR membrane-tethering

Genes assigned to this bin (2):
- Eucgr.G01505
- LOC104452656 (protein TIC 62, chloroplastic)
